Path2Models BMID000000142265: Pyrimidine metabolism
Organism: Clostridium cf. saccharolyticum K10
48 reactions and 35 genes.
The model assigns no subsystems; reactions are grouped by the KEGG pathway of their KEGG reaction, so a group may be only a fragment of its pathway. Arrows are two-way because the pipeline did not curate directions.

1. ATP:UMP phosphotransferase (MNXR56029_i), EC 2.7.4.14, 2.7.4.22, 2.7.4.25, 2.7.4.4
   UDP + ADP ⇌ ATP + UMP(2-)  (intracellular)
   Genes: CLS_24320 or CLS_23510

2. UMP:diphosphate phospho-alpha-D-ribosyltransferase (MNXR56037_i), EC 2.4.2.9
   uracil + 5-phosphoribosyl diphosphate ⇌ diphosphate(3-) + UMP(2-)  (intracellular)
   Genes: CLS_27910

3. Orotidine-5'-phosphate:diphosphate phospho-alpha-D-ribosyl-transferase (MNXR55810_i), EC 2.4.2.10
   orotate + 5-phosphoribosyl diphosphate ⇌ diphosphate(3-) + orotidine 5'-phosphate(3-)  (intracellular)
   Genes: CLS_03860 or CLS_19400

4. orotidine-5'-phosphate carboxy-lyase (UMP-forming) (MNXR3967_i), EC 4.1.1.23
   H(+) + orotidine 5'-phosphate(3-) ⇌ CO(2) + UMP(2-)  (intracellular)
   Genes: CLS_19360

5. ATP:uridine 5'-phosphotransferase (MNXR5306_i), EC 2.7.1.48
   H(+) + ADP + UMP(2-) ⇌ uridine + ATP  (intracellular)
   Genes: CLS_28400

6. UTP:uridine 5'-phosphotransferase (MNXR59210_i), EC 2.7.1.48
   2 H(+) + UDP + UMP(2-) ⇌ UTP (3-) + uridine  (intracellular)
   Genes: CLS_28400

7. GTP:uridine 5'-phosphotransferase (MNXR56043_i), EC 2.7.1.48
   H(+) + uridine + GTP ⇌ H(+) + GDP(2-) + UMP(2-)  (intracellular)
   Genes: CLS_28400

8. GTP:cytidine 5'-phosphotransferase (MNXR55181_i), EC 2.7.1.-, 2.7.1.48
   H(+) + cytidine + GTP ⇌ H(+) + GDP(2-) + CMP  (intracellular)
   Genes: CLS_28400

9. ITP:uridine 5'-phosphotransferase (MNXR56044_i), EC 2.7.1.48
   2 H(+) + UMP(2-) + IDP ⇌ uridine + ITP(3-)  (intracellular)
   Genes: CLS_28400

10. ITP:cytidine 5'-phosphotransferase (MNXR59209_i), EC 2.7.1.48
   2 H(+) + CMP + IDP ⇌ cytidine + ITP(3-)  (intracellular)
   Genes: CLS_28400

11. ATP:cytidine 5'-phosphotransferase (MNXR1376_i), EC 2.7.1.-, 2.7.1.48, 2.7.1.76
   H(+) + CMP + ADP ⇌ ATP + cytidine  (intracellular)
   Genes: CLS_28400

12. UTP:cytidine 5'-phosphotransferase (MNXR59163_i), EC 2.7.1.48
   2 H(+) + UDP + CMP ⇌ UTP (3-) + cytidine  (intracellular)
   Genes: CLS_28400

13. dATP:cytidine 5'-phosphotransferase (MNXR59265_i), EC 2.7.1.48
   H(+) + CMP + dADP ⇌ dATP + cytidine  (intracellular)
   Genes: CLS_28400

14. dGTP:cytidine 5'-phosphotransferase (MNXR59318_i), EC 2.7.1.48
   2 H(+) + CMP + dGDP ⇌ cytidine + dGTP(3-)  (intracellular)
   Genes: CLS_28400

15. dTTP:cytidine 5'-phosphotransferase (MNXR59319_i), EC 2.7.1.48
   2 H(+) + dTDP + CMP ⇌ cytidine + dTTP(3-)  (intracellular)
   Genes: CLS_28400

16. dCTP:cytidine 5'-phosphotransferase (MNXR59359_i), EC 2.7.1.48
   2 H(+) + CMP + dCDP ⇌ cytidine + dCTP(3-)  (intracellular)
   Genes: CLS_28400

17. dUTP:cytidine 5'-phosphotransferase (MNXR59360_i), EC 2.7.1.48
   2 H(+) + CMP + dUDP ⇌ cytidine + dUTP(3-)  (intracellular)
   Genes: CLS_28400

18. Cytidine aminohydrolase (MNXR1374_i), EC 3.5.4.5
   H(+) + H2O + cytidine ⇌ NH4(+) + uridine  (intracellular)
   Genes: CLS_19870

19. UTP:ammonia ligase (ADP-forming) (MNXR1317_i), EC 6.3.4.2
   2 H(+) + CTP(3-) + ADP + phosphate ⇌ UTP (3-) + NH4(+) + ATP  (intracellular)
   Genes: CLS_18960

20. dCMP aminohydrolase (MNXR1461_i), EC 3.5.4.12, 3.5.4.14
   H(+) + H2O + dCMP(2-) ⇌ NH4(+) + dUMP  (intracellular)
   Genes: CLS_34070

21. dUTP nucleotidohydrolase (MNXR1816_i), EC 3.6.1.19, 3.6.1.23
   H2O + dUTP(3-) ⇌ H(+) + diphosphate(3-) + dUMP  (intracellular)
   Genes: CLS_30680 or CLS_03150

22. UTP:RNA uridylyltransferase (MNXR59158_i), EC 2.7.7.48, 2.7.7.52, 2.7.7.6
   diphosphate(3-) + A 3'-phosphopolynucleotide ⇌ UTP (3-) + A 3'-phosphopolynucleotide  (intracellular)
   Genes: CLS_26850 or CLS_36090 or CLS_36100

23. polyribonucleotide:phosphate uridylyltransferase (MNXR59153_i), EC 2.7.7.8
   UDP + A 3'-phosphopolynucleotide ⇌ A 3'-phosphopolynucleotide + phosphate  (intracellular)
   Genes: CLS_37830

24. CTP:RNA cytidylyltransferase (DNA-directed) (MNXR59157_i), EC 2.7.7.48, 2.7.7.6
   A 3'-phosphopolynucleotide + CTP(3-) ⇌ diphosphate(3-) + A 3'-phosphopolynucleotide  (intracellular)
   Genes: CLS_26850 or CLS_36090 or CLS_36100

25. polyribonucleotide:phosphate cytidylyltransferase (MNXR59155_i), EC 2.7.7.8
   CDP + A 3'-phosphopolynucleotide ⇌ A 3'-phosphopolynucleotide + phosphate  (intracellular)
   Genes: CLS_37830

26. Deoxycytidine triphosphate:DNA deoxynucleotidyltransferase (DNA-directed) (MNXR14584_i), EC 2.7.7.7
   diphosphate(3-) + DNA ⇌ dCTP(3-) + DNA  (intracellular)
   Genes: CLS_01070 or CLS_02290 or CLS_05930 or CLS_15830 or CLS_24410 or CLS_27840 or CLS_29040 or CLS_34100

27. dCTP:uridine 5'-phosphotransferase (MNXR59354_i), EC 2.7.1.48
   2 H(+) + dCDP + UMP(2-) ⇌ uridine + dCTP(3-)  (intracellular)
   Genes: CLS_28400

28. 2'-Deoxyuridine 5'-triphosphate:oxydized-thioredoxin 2'-oxidoreductase (MNXR4649_i), EC 1.17.4.2
   thioredoxin + CTP(3-) ⇌ thioredoxin disulfide + H2O + dCTP(3-)  (intracellular)
   Genes: CLS_30650

29. NADPH:oxidized-thioredoxin oxidoreductase (MNXR5117_i), EC 1.6.4.5, 1.8.1.9
   H(+) + thioredoxin disulfide + NADPH ⇌ thioredoxin + NADP(+)  (intracellular)
   Genes: CLS_08890 or CLS_36880

30. 2'-Deoxyuridine 5'-triphosphate:oxydized-thioredoxin 2'-oxidoreductase (MNXR4651_i), EC 1.17.4.2
   thioredoxin disulfide + H2O + dUTP(3-) ⇌ UTP (3-) + thioredoxin  (intracellular)
   Genes: CLS_30650

31. UTP:L-glutamine amido-ligase (ADP-forming) (MNXR32700_i), EC 6.3.4.2
   2 H(+) + CTP(3-) + ADP + L-glutamate + phosphate ⇌ UTP (3-) + H2O + ATP + L-glutamine zwitterion  (intracellular)
   Genes: CLS_18960

32. hydrogen-carbonate:L-glutamine amido-ligase (ADP-forming, carbamate-phosphorylating) (MNXR33037_i), EC 6.3.5.5
   H2O + 2 ATP + L-glutamine zwitterion + bicarbonate ⇌ 2 H(+) + carbamoyl phosphate(2-) + 2 ADP + L-glutamate + phosphate  (intracellular)
   Genes: CLS_08740 or CLS_18970 or CLS_18980

33. carbamoyl-phosphate:L-aspartate carbamoyltransferase (MNXR856_i), EC 2.1.3.2
   H(+) + N-carbamoyl-L-aspartate(2-) + phosphate ⇌ carbamoyl phosphate(2-) + L-aspartate(1-)  (intracellular)
   Genes: CLS_28370 or CLS_28380

34. Uridine triphosphate pyrophosphohydrolase (MNXR3903_i), EC 3.1.3.31, 3.1.4.1, 3.6.1.19, 3.6.1.23, 3.6.1.8, 3.6.1.9
   H(+) + diphosphate(3-) + UMP(2-) ⇌ UTP (3-) + H2O  (intracellular)
   Genes: CLS_03150

35. dATP:uridine 5'-phosphotransferase (MNXR59266_i), EC 2.7.1.48
   H(+) + dADP + UMP(2-) ⇌ dATP + uridine  (intracellular)
   Genes: CLS_28400

36. dGTP:uridine 5'-phosphotransferase (MNXR59295_i), EC 2.7.1.48
   2 H(+) + dGDP + UMP(2-) ⇌ uridine + dGTP(3-)  (intracellular)
   Genes: CLS_28400

37. dTTP:uridine 5'-phosphotransferase (MNXR59320_i), EC 2.7.1.48
   2 H(+) + dTDP + UMP(2-) ⇌ uridine + dTTP(3-)  (intracellular)
   Genes: CLS_28400

38. deoxythymidine triphosphate:DNA deoxynucleotidyltransferase (DNA-directed) (MNXR14585_i), EC 2.7.7.7
   diphosphate(3-) + DNA ⇌ dTTP(3-) + DNA  (intracellular)
   Genes: CLS_01070 or CLS_02290 or CLS_05930 or CLS_15830 or CLS_24410 or CLS_27840 or CLS_29040 or CLS_34100

39. dUTP:uridine 5'-phosphotransferase (MNXR59355_i), EC 2.7.1.48
   2 H(+) + dUDP + UMP(2-) ⇌ uridine + dUTP(3-)  (intracellular)
   Genes: CLS_28400

40. Deoxycytidine aminohydrolase (MNXR1478_i), EC 3.5.4.14, 3.5.4.5
   H(+) + H2O + 2'-deoxycytidine ⇌ NH4(+) + 2'-deoxyuridine  (intracellular)
   Genes: CLS_19870

41. deoxyuridine:orthophosphate 2-deoxy-D-ribosyltransferase (MNXR1813_i), EC 2.4.2.1, 2.4.2.2, 2.4.2.23, 2.4.2.4
   2'-deoxyuridine + phosphate ⇌ uracil + 2-deoxy-alpha-D-ribose 1-phosphate(2-)  (intracellular)
   Genes: CLS_28020

42. (S)-dihydroorotate:fumarate oxidoreductase (MNXR9364_i), EC 1.3.98.1
   orotate + succinate(2-) ⇌ (S)-dihydroorotate + fumarate(2-)  (intracellular)
   Genes: CLS_19390

43. (S)-dihydroorotate amidohydrolase (MNXR1576_i), EC 3.5.2.3
   H2O + (S)-dihydroorotate ⇌ H(+) + N-carbamoyl-L-aspartate(2-)  (intracellular)
   Genes: CLS_11110

44. (S)-dihydroorotate:quinone oxidoreductase (MNXR59294_i), EC 1.3.5.2
   orotate + a quinol ⇌ a quinone + (S)-dihydroorotate  (intracellular)
   Genes: CLS_19390

45. (S)-dihydroorotate:NAD+ oxidoreductase (MNXR5700_i), EC 1.3.1.14, 1.3.3.2, 1.3.99.11
   H(+) + NADH(2-) + orotate ⇌ (S)-dihydroorotate + NAD(+)  (intracellular)
   Genes: CLS_19390

46. ATP:CMP phosphotransferase (MNXR55182_i), EC 2.7.4.14, 2.7.4.25, 2.7.4.3
   CDP + ADP ⇌ ATP + CMP  (intracellular)
   Genes: CLS_23510

47. ATP:dCMP phosphotransferase (MNXR55188_i), EC 2.7.4.14, 2.7.4.25, 2.7.4.-
   dCDP + ADP ⇌ dCMP(2-) + ATP  (intracellular)
   Genes: CLS_23510

48. dCDP nucleotidohydrolase (MNXR55753_i), EC 3.6.1.12, 3.6.1.15, 3.6.1.19, 3.6.1.6, 3.6.1.9
   H2O + dCDP ⇌ H(+) + dCMP(2-) + phosphate  (intracellular)
   Genes: CLS_23510

Genes: CLS_24320, CLS_23510, CLS_08740, CLS_18970, CLS_18980, CLS_28370, CLS_28380, CLS_11110, CLS_19390, CLS_03860, CLS_19400, CLS_37830, CLS_26850, CLS_36090, CLS_36100, CLS_18960, CLS_27910, CLS_28400, CLS_19870, CLS_08890, CLS_36880, CLS_30650, CLS_01070, CLS_02290, CLS_05930, CLS_15830, CLS_24410, CLS_27840, CLS_29040, CLS_34100, CLS_34070, CLS_30680, CLS_03150, CLS_28020, CLS_19360